Heme O biosynthesis in Microbacterium protaetiae

Class: Porphyrin-containing compound metabolism. Proteins placed by automatic annotation (unreviewed entries).

Sub-pathway: heme O from protoheme
Step 1 of 1: heme o synthase (EC 2.5.1.141). Genes: cyoE (ET475_10910, A0A4P6EF80), ctaB (ET475_17220, A0A4P6EGI4)
  heme b + (2E,6E)-farnesyl diphosphate + H2O = Fe(II)-heme o + diphosphate [RHEA:28070]
